Organism: Setaria italica
Source: MapMan bin assignment (PLAZA 5.0)

Genes assigned to this bin (5):
Seita.2G350000 Seita.2G350200 Seita.2G350300 Seita.2G350400 Seita.6G114200

MapMan bin: Nucleotide metabolism > purines > extracellular ATP > adenosine proton symporter (ENT3)
Identifier: 6.1.6.3
Parent bin: Nucleotide metabolism > purines > extracellular ATP
